UDP-alpha-D-xylose biosynthesis in Zunongwangia profunda SM-A87

Class: Nucleotide-sugar biosynthesis. Proteins placed by automatic annotation (unreviewed entries).

Other members. Genes: ZPR_0043 (D5BBH2), ZPR_0562 (D5BFH5)
